Alginate biosynthesis in Streptomyces uncialis

Class: Glycan biosynthesis. Proteins placed by automatic annotation (unreviewed entries).

Other members. Genes: AB852_24805 (A0A1Q4V3E1)
